One subsystem of KBase model GCF_001750785.1, a genome-scale metabolic model of Streptomyces rubrolavendulae: 13 reactions and 11 genes.
The model file names no subsystems; reactions are grouped by the subsystem or pathway that their identifiers have in BiGG, VMH, KEGG or MetaCyc, so a group may be only a fragment of its pathway.

1. chorismate:L-glutamine aminotransferase, EC 2.6.1.85
   L-Glutamine + Chorismate <-> L-Glutamate + ADC  (cytosol)
   Genes: A4G23_RS13365 or A4G23_RS03860

2. 7,8-dihydropteroate:L-glutamate ligase (ADP-forming), EC 6.3.2.12, 6.3.2.17
   ATP + L-Glutamate + Dihydropteroate -> ADP + Phosphate + H+ + Dihydrofolate  (cytosol)
   Genes: A4G23_RS08285

3. Tetrahydrofolate:L-glutamate gamma-ligase (ADP-forming), EC 6.3.2.17
   ATP + L-Glutamate + Tetrahydrofolate -> ADP + Phosphate + H+ + THF-L-glutamate  (cytosol)
   Genes: A4G23_RS08285

4. 4-amino-4-deoxychorismate pyruvate-lyase, EC 4.1.3.38
   ADC -> Pyruvate + H+ + ABEE  (cytosol)
   Genes: A4G23_RS26790 and A4G23_RS03855

5. 2-amino-4-hydroxy-6-hydroxymethyl-7,8-dihydropteridine-diphosphate:4-aminobenzoate 2-amino-4-hydroxydihydropteridine-6-methenyltransferase, EC 2.5.1.15
   ABEE + 2-Amino-4-hydroxy-6-hydroxymethyl-7-8-dihydropteridinediphosphate -> PPi + H+ + Dihydropteroate  (cytosol)
   Genes: A4G23_RS15300

6. 2-amino-4-hydroxy-6-hydroxymethyl-7,8-dihydropteridine:4-aminobenzoate 2-amino-4-hydroxydihydropteridine-6-methenyltransferase, EC 2.5.1.15
   ABEE + 6-hydroxymethyl dihydropterin <-> H2O + Dihydropteroate  (cytosol)
   Genes: A4G23_RS15300

7. GTP 8,9-hydrolase, EC 3.5.4.16
   H2O + GTP -> Formamidopyrimidine nucleoside triphosphate  (cytosol)
   Genes: A4G23_RS15275

8. formamidopyrimidine nucleoside triphosphate amidohydrolase, EC 3.5.4.16
   H2O + Formamidopyrimidine nucleoside triphosphate <-> Formate + H+ + 2,5-Diaminopyrimidine nucleoside triphosphate  (cytosol)
   Genes: A4G23_RS15275

9. 2,5-Diaminopyrimidine nucleoside triphosphate mutase, EC 3.5.4.16
   2,5-Diaminopyrimidine nucleoside triphosphate <-> 2,5-Diamino-6-(5'-triphosphoryl-3',4'-trihydroxy-2'-oxopentyl)- amino-4-oxopyrimidine  (cytosol)
   Genes: A4G23_RS15275

10. 2-Amino-4-hydroxy-6-(erythro-1,2,3-trihydroxypropyl) dihydropteridine triphosphate hydrolase, EC 3.5.4.16
   2,5-Diamino-6-(5'-triphosphoryl-3',4'-trihydroxy-2'-oxopentyl)- amino-4-oxopyrimidine -> H2O + 7,8-Dihydroneopterin 3'-triphosphate  (cytosol)
   Genes: A4G23_RS15275

11. 2-Amino-4-hydroxy-6-(erythro-1,2,3-trihydroxypropyl) dihydropteridine triphosphate phosphohydrolase (alkaline optimum), EC 3.1.3.1
   3 H2O + 7,8-Dihydroneopterin 3'-triphosphate -> 3 Phosphate + 3 H+ + Dihydroneopterin  (cytosol)
   Genes: A4G23_RS21590 and A4G23_RS22550

12. 2-amino-4-hydroxy-6-(D-erythro-1,2,3-trihydroxypropyl)-7,8-dihydropteridine glycolaldehyde-lyase, EC 4.1.2.25
   Dihydroneopterin <-> Glycolaldehyde + 6-hydroxymethyl dihydropterin  (cytosol)
   Genes: A4G23_RS15290

13. ATP:2-amino-4-hydroxy-6-hydroxymethyl-7,8-dihydropteridine 6'-pyrophosphotransferase, EC 2.7.6.3
   ATP + 6-hydroxymethyl dihydropterin <-> AMP + H+ + 2-Amino-4-hydroxy-6-hydroxymethyl-7-8-dihydropteridinediphosphate  (cytosol)
   Genes: A4G23_RS15285

Subsystem: Folate biosynthesis